Organism: Nitrosomonas europaea ATCC 19718, genome GCF_000009145.1 (Betaproteobacteria); 6 of 9 orthologous groups of one pathway present.

- NadB, Aspartate oxidase (COG0029; EC 1.4.3.16): ALW85_RS09850 (WP_011112429.1, 527 aa)
  L-aspartate + O2 = iminosuccinate + H2O2
- NadA, Quinolinate synthase (COG0379; EC 2.5.1.72): ALW85_RS00380 (WP_011110718.1, 366 aa)
  iminosuccinate + dihydroxyacetone phosphate = quinolinate + phosphate + 2 H2O + H(+)
- NadC, Nicotinate-nucleotide pyrophosphorylase (COG0157; EC 2.4.2.19): ALW85_RS11070 (WP_011112624.1, 284 aa)
  nicotinate beta-D-ribonucleotide + CO2 + diphosphate = quinolinate + 5-phospho-alpha-D-ribose 1-diphosphate + 2 H(+)
- NadD, Nicotinate mononucleotide adenylyltransferase (COG1057; EC 2.7.7.18): ALW85_RS01895 (WP_011110994.1, 227 aa)
  nicotinate beta-D-ribonucleotide + ATP + H(+) = deamido-NAD(+) + diphosphate
- NadE, NAD+ synthase (COG0171; EC 6.3.1.5): ALW85_RS09870 (WP_011112433.1, 535 aa)
  deamido-NAD(+) + NH4(+) + ATP = AMP + diphosphate + NAD(+) + H(+)
- PncC, Nicotinamide mononucleotide deamidase (COG1546; EC 3.5.1.42): ALW85_RS13355 (WP_011113014.1, 180 aa)
  beta-nicotinamide D-ribonucleotide + H2O = nicotinate beta-D-ribonucleotide + NH4(+)
Not found in this genome: PncB (COG1488), NadR (COG1056), NadR3 (COG3172)

Pathway or system: NAD biosynthesis.
